L-leucine degradation in Drosophila pseudoobscura pseudoobscura

Class: Amino-acid degradation. Proteins placed by automatic annotation (unreviewed entries).

Sub-pathway: (S)-3-hydroxy-3-methylglutaryl-CoA from 3-isovaleryl-CoA
Step 1 of 3: isovaleryl-CoA dehydrogenase (EC 1.3.8.4); short-chain acyl-CoA dehydrogenase (EC 1.3.8.1). Genes: LOC4812738 (A0A6I8UC34)
  3-methylbutanoyl-CoA + oxidized [electron-transfer flavoprotein] + H(+) = 3-methylbut-2-enoyl-CoA + reduced [electron-transfer flavoprotein] [RHEA:12276]
  hexanoyl-CoA + oxidized [electron-transfer flavoprotein] + H(+) = (2E)-hexenoyl-CoA + reduced [electron-transfer flavoprotein] [RHEA:43464]
  butanoyl-CoA + oxidized [electron-transfer flavoprotein] + H(+) = (2E)-butenoyl-CoA + reduced [electron-transfer flavoprotein] [RHEA:24004]
  pentanoyl-CoA + oxidized [electron-transfer flavoprotein] + H(+) = (2E)-pentenoyl-CoA + reduced [electron-transfer flavoprotein] [RHEA:43456]
Step 2 of 3: methylcrotonoyl-CoA carboxylase (EC 6.4.1.4). Genes: Mccc2 (A0A6I8USE2)
  3-methylbut-2-enoyl-CoA + hydrogencarbonate + ATP = 3-methyl-(2E)-glutaconyl-CoA + ADP + phosphate + H(+) [RHEA:13589]
